Organism: Ficus carica

Inferred computationally, by protein orthology, from the curated rice pathway; names of forms and residue numbers follow that pathway's proteins.

Steps:

Step 1: glutamate synthase (NADPH)
Inputs: L-Gln + 2OG + NADPH + H+
Outputs: 2 L-Glu + NADP+
Compartment: plastid stroma
Enzyme or catalyst: glutamate synthase (NADPH) [cytosol], glutamate synthase (NADPH) activity (EC 1.4.1.13)
Where:
  L-Gln = L-glutamine zwitterion
  2OG = 2-oxoglutarate(2-)
  L-Glu = L-glutamate(1-)
  glutamate synthase (NADPH) = any of Homologues of hydroxyacid oxidase 1 (LOC_OS07G42440.1), FCD_00020070
  Homologues of hydroxyacid oxidase 1 (LOC_OS07G42440.1) = any of FCD_00005713, FCD_00005714, FCD_00005742

Genes (4): FCD_00005713, FCD_00005714, FCD_00005742, FCD_00020070

Pathway: Glutamate biosynthesis I
Plant Reactome R-FCR-1119596; GO: L-glutamate biosynthetic process (GO:0097054)

Part of: Amino acid biosynthesis